Organism: Actinidia chinensis
Source: MapMan bin assignment (PLAZA 5.0)

Genes assigned to this bin (1):
- Actinidia39872

MapMan bin: Lipid metabolism > lipid A biosynthesis > 3-deoxy-D-manno-octulosonic acid (Kdo) transferase (KdtA)
Identifier: 5.6.6
Parent bin: Lipid metabolism > lipid A biosynthesis
